EMBL GEMs Brachymonas chironomi DSM 19884: Glycolysis / Gluconeogenesis
Organism: Brachymonas chironomi DSM 19884
16 reactions and 19 genes.
The model file names no subsystems; reactions are grouped by the subsystem or pathway that their identifiers have in BiGG, VMH, KEGG or MetaCyc, so a group may be only a fragment of its pathway.

reaction | equation | compartment | EC | gene rule | PMID
ALCD2y: Alcohol dehydrogenase (ethanol, NADP) | Ethanol + NADP+ ⇌ Acetaldehyde + H+ + NADPH | cytosol | 1.1.1.1, 1.1.1.184, 1.1.1.2 | WP_018715844.1 | -
ENO: Enolase | D-Glycerate 2-phosphate ⇌ H2O + Phosphoenolpyruvate | cytosol | 4.2.1.11 | WP_018715408.1 | -
PYK: Pyruvate kinase | ADP + H+ + Phosphoenolpyruvate → ATP + Pyruvate | cytosol | 2.7.1.40 | WP_018714845.1 or WP_026320407.1 | -
PDH: Pyruvate dehydrogenase | CoA + NAD+ + Pyruvate → Acetyl-CoA + CO2 + NADH | cytosol | 2.3.1.12 | (WP_018715497.1 and WP_018715648.1 and WP_018715649.1) or (WP_018715648.1 and WP_018715649.1 and WP_018715650.1) | -
PPS: Phosphoenolpyruvate synthase | ATP + H2O + Pyruvate → AMP + 2 H+ + Phosphoenolpyruvate + Phosphate | cytosol | 2.7.9.2 | WP_018714099.1 | -
FBA: Fructose-bisphosphate aldolase | D-Fructose 1,6-bisphosphate ⇌ Dihydroxyacetone phosphate + Glyceraldehyde 3-phosphate | cytosol | 4.1.2.13 | WP_018714844.1 | -
TPI: Triose-phosphate isomerase | Dihydroxyacetone phosphate ⇌ Glyceraldehyde 3-phosphate | cytosol | 5.3.1.1 | WP_018715228.1 | -
GAPD: Glyceraldehyde-3-phosphate dehydrogenase | Glyceraldehyde 3-phosphate + NAD+ + Phosphate ⇌ 3-Phospho-D-glyceroyl phosphate + H+ + NADH | cytosol | 1.2.1.59 | WP_018716130.1 | -
PGK: Phosphoglycerate kinase | 3-Phospho-D-glycerate + ATP ⇌ 3-Phospho-D-glyceroyl phosphate + ADP | cytosol | 2.7.2.3 | WP_018714847.1 | -
FBP: Fructose-bisphosphatase | D-Fructose 1,6-bisphosphate + H2O → D-Fructose 6-phosphate + Phosphate | cytosol | 3.1.3.11 | WP_018716253.1 | -
G6PI3: Glucose 6 phosphate isomerase | Beta D glucose 6 phosphate ⇌ D-Fructose 6-phosphate | cytosol | 5.3.1.9 | WP_018715426.1 | -
PGI: Glucose-6-phosphate isomerase | D-Glucose 6-phosphate ⇌ D-Fructose 6-phosphate | cytosol | 5.3.1.9 | WP_018715426.1 | -
G1PPpp: Glucose-1-phosphatase | D-Glucose 1-phosphate + H2O → D-Glucose + Phosphate | periplasm | 3.1.3.10 | - | -
HEX1: Hexokinase (D-glucose:ATP) | ATP + D-Glucose → ADP + D-Glucose 6-phosphate + H+ | cytosol | 2.7.1.2 | - | -
PEPCK_re: PEPCK re | GTP + Oxaloacetate → CO2 + GDP + Phosphoenolpyruvate | cytosol | 4.1.1.32 | WP_018715222.1 | -
PGM: Phosphoglycerate mutase | D-Glycerate 2-phosphate ⇌ 3-Phospho-D-glycerate | cytosol | 5.4.2.12 | WP_018715085.1 or WP_018715159.1 or WP_018715966.1 | -

Genes: WP_018715844.1, WP_018715408.1, WP_018714844.1, WP_018716253.1, WP_018715426.1, WP_018716130.1, WP_018715497.1, WP_018715648.1, WP_018715649.1, WP_018715650.1, WP_018715222.1, WP_018714847.1, WP_018715085.1, WP_018715159.1, WP_018715966.1, WP_018714099.1, WP_018714845.1, WP_026320407.1, WP_018715228.1